Organism: Sulfurovum lithotrophicum. Proteins placed by automatic annotation (unreviewed entries).

Other members. Genes: efp (YH65_08350, A0A7U4M205)

Pathway: polypeptide chain elongation (protein biosynthesis) in Sulfurovum lithotrophicum.
